# Phytohormone action > signalling peptides > NCRP (non-cysteine-rich-peptide) category > phytosulfokine activity > pythosulfokine peptide receptor (PSKR)

Organism: Petunia axillaris
Source: MapMan bin assignment (PLAZA 5.0)

Genes assigned to this bin (2):
- Peaxi162Scf00069g00163
- Peaxi162Scf00097g00152

Identifier: 11.10.1.2.2
Parent bin: Phytohormone action > signalling peptides > NCRP (non-cysteine-rich-peptide) category > phytosulfokine activity
